# Polyketide sugar unit biosynthesis - Neisseria sp. KEM232
KEGG pathway nek00523
Organism: Neisseria sp. KEM232 (Prokaryotes > Bacteria > Betaproteobacteria > Neisseria)
The steps and any description are KEGG's general ones. This genome's genes are matched to them by orthology.
Class: Metabolism > Metabolism of terpenoids and polyketides

dTDP-L-Rha biosynthesis, Glc-1P => dTDP-L-Rha (module M00793, complete in this genome):
(1) D-Glucose 1-phosphate => dTDP-glucose. dTTP + D-Glucose 1-phosphate <=> Diphosphate + dTDP-glucose (R02328, EC 2.7.7.24). Catalysed by glucose-1-phosphate thymidylyltransferase: rfbA (CGZ77_11580).
(2) dTDP-glucose => dTDP-4-oxo-6-deoxy-D-glucose. dTDP-glucose <=> dTDP-4-oxo-6-deoxy-D-glucose + H2O (R06513, EC 4.2.1.46). Catalysed by dTDP-glucose 4,6-dehydratase: rfbB (CGZ77_08845).
(3) dTDP-4-oxo-6-deoxy-D-glucose <=> dTDP-4-dehydro-beta-L-rhamnose (R06514, EC 5.1.3.13). Catalysed by dTDP-4-dehydrorhamnose 3,5-epimerase: rfbC (CGZ77_00055).
(4) dTDP-4-dehydro-beta-L-rhamnose => dTDP-L-rhamnose. dTDP-L-rhamnose + NADP+ <=> dTDP-4-dehydro-beta-L-rhamnose + NADPH + H+ (R02777, EC 1.1.1.133). Catalysed by dTDP-4-dehydrorhamnose reductase: rfbD (CGZ77_11595), rfbD (CGZ77_07320).

Compounds on the reference map, across all species:
D-Glucose 1-phosphate; dTDP-4-dehydro-beta-L-rhamnose; dTDP-glucose; dTDP-6-deoxy-beta-L-talose; dTDP-L-rhamnose; dTDP-4-amino-4,6-dideoxy-D-glucose; dTDP-D-glucuronate; dTDP-3,4-dioxo-2,6-dideoxy-D-glucose; dTDP-D-fucose; dTDP-4-dimethylamino-4,6-dideoxy-5-C-methyl-D-allose; dTDP-4-oxo-5-C-methyl-L-rhamnose; dTDP-4-amino-4,6-dideoxy-5-C-methyl-D-allose; dTDP-4-oxo-6-deoxy-D-glucose; dTDP-3-oxo-6-deoxy-D-glucose; dTDP-3-oxo-4,6-dideoxy-D-glucose; dTDP-3-amino-3,4,6-trideoxy-D-glucose; dTDP-D-desosamine; dTDP-6-deoxy-D-allose; dTDP-3-methyl-4-oxo-2,6-dideoxy-L-allose; dTDP-L-mycarose; Maltol; dTDP-L-megosamine; dTDP-L-olivose; dTDP-L-oleandrose; dTDP-4-oxo-2,6-dideoxy-D-glucose; dTDP-3-amino-3,6-dideoxy-D-glucose; dTDP-4-oxo-6-deoxy-D-allose; dTDP-4-oxo-2,6-dideoxy-L-mannose; dTDP-4-oxo-2,6-dideoxy-D-allose; dTDP-D-mycaminose; dTDP-3-amino-2,3,6-trideoxy-4-keto-D-glucose; dTDP-5-dimethyl-L-lyxose; dTDP-3-oxo-2,6-dideoxy-D-glucose; dTDP-2,6-dideoxy-D-kanosamine; dTDP-D-angolosamine; dTDP-4-oxo-2,3,6-trideoxy-D-glucose; dTDP-4-amino-2,3,4,6-tetradeoxy-D-glucose; dTDP-D-forosamine; dTDP-3-methyl-4-oxo-2,6-dideoxy-D-glucose; dTDP-3-amino-3,6-dideoxy-alpha-D-galactopyranose; dTDP-3-dimethylamino-3,6-dideoxy-alpha-D-galactopyranose; dTDP-3-dehydro-6-deoxy-alpha-D-galactopyranose; dTDP-3-acetamido-3,6-dideoxy-alpha-D-galactopyranose; dTDP-alpha-D-fucofuranose; dTDP-3-O-methyl-4-oxo-2,6-dideoxy-L-mannose; dTDP-3-N,N-dimethylamino-2,3,6-trideoxy-4-keto-D-glucose; dTDP-3-N,N-dimethylamino-4-oxo-2,3,6-trideoxy-L-allose; dTDP-4-hydroxyamino-4,6-dideoxy-alpha-D-glucose; dTDP-4-deoxy-4-thio-alpha-D-digitoxose; dTDP-3-O-methyl-beta-L-rhamnose; dTDP-4-oxo-alpha-D-xylose; dTDP-4-oxo-2-deoxy-alpha-D-pentos-2-ene; dTDP-4-oxo-2-deoxy-beta-L-xylose; dTDP-4-amino-2,4-dideoxy-beta-L-xylose; dTDP-4-methylamino-2,4-dideoxy-beta-L-xylose; dTDP-4-ethylamino-3-O-methyl-2,4-dideoxy-L-threo-pentopyranose; dTDP-3-methyl-4-oxo-alpha-D-ribopyranose; dTDP-madurosamine

Modules complete in this genome:
* dTDP-L-Rha biosynthesis, Glc-1P => dTDP-L-Rha (M00793)

Related pathways:
* Novobiocin biosynthesis; Amino sugar and nucleotide sugar metabolism; Streptomycin biosynthesis
